Lysine biosynthesis I

Organism: Cynara cardunculus var. scolymus
Source: Plant Reactome R-CCD-1119273; GO: obsolete L-lysine biosynthetic process via diaminopimelate and N-succinyl-2-amino-6-ketopimelate (GO:0033359)

Inferred computationally, by protein orthology, from the curated rice pathway; names of forms and residue numbers follow that pathway's proteins.

Part of: Amino acid biosynthesis

Steps, following the curated links (steps without a link are placed after those that make their inputs):

Reaction 1: aspartate kinase
Inputs: L-Asp + ATP
Outputs: L-aspartyl-4-phosphate + ADP
Takes place in: cytosol
Enzyme or catalyst: aspartate kinase, aspartate kinase activity (EC 2.7.2.4)
Where:
  L-Asp = L-aspartate(1-)
  L-aspartyl-4-phosphate = 4-phospho-L-aspartic acid
  aspartate kinase = any of Homologues of aspartokinase (LOC_OS03G63330.1), Homologues of bifunctional aspartokinase/homoserine dehydrogenase (LOC_OS08G25390.1)
  Homologues of aspartokinase (LOC_OS03G63330.1) = any of Ccrd_012359, Ccrd_025637, Ccrd_025631
  Homologues of bifunctional aspartokinase/homoserine dehydrogenase (LOC_OS08G25390.1) = any of Ccrd_015084, Ccrd_003893
Followed by: step 2
Leads on, in another pathway, to: aspartate-semialdehyde dehydrogenase plastidic (in Lysine biosynthesis VI)

Reaction 2: aspartate-semialdehyde dehydrogenase
Inputs: L-aspartyl-4-phosphate + NADPH + H+
Outputs: L-aspartate-semialdehyde + NADP+ + Pi
Takes place in: cytosol
Enzyme or catalyst: aspartate-semialdehyde dehydrogenase, aspartate-semialdehyde dehydrogenase (NADP+) activity (EC 1.2.1.11)
Where:
  L-aspartate-semialdehyde = L-aspartic 4-semialdehyde
  aspartate-semialdehyde dehydrogenase = any of Ccrd_019758, Ccrd_018739
Followed by: step 3
Leads on, in another pathway, to: homoserine dehydrogenase (in Homoserine biosynthesis)

Reaction 3: dihydrodipicolinate synthase
Inputs: L-aspartate-semialdehyde + PYR
Outputs: L-2,3-dihydrodipicolinate + 2 H2O
Takes place in: cytosol
Enzyme or catalyst: Homologues of dihydrodipicolinate synthase (LOC_OS04G48540.1), 4-hydroxy-tetrahydrodipicolinate synthase activity (EC 4.3.3.7)
Where:
  PYR = pyruvate
  L-2,3-dihydrodipicolinate = (S)-2,3-dihydrodipicolinic acid
  Homologues of dihydrodipicolinate synthase (LOC_OS04G48540.1) = any of Ccrd_008430, Ccrd_001070
Followed by: step 4
Leads on, in another pathway, to: dihydrodipicolinate reductase plastidic (in Lysine biosynthesis VI)

Reaction 4: dihydrodipicolinate reductase
Inputs: L-2,3-dihydrodipicolinate + NAD(P)H + H+
Outputs: tetrahydrodipicolinate + NAD(P)+
Takes place in: cytosol
Enzyme or catalyst: dihydrodipicolinate reductase, 4-hydroxy-tetrahydrodipicolinate reductase activity (EC 1.17.1.8)
Where:
  NAD(P)H = any of NADH, NADPH
  tetrahydrodipicolinate = (S)-2,3,4,5-tetrahydrodipicolinate(2-)
  NAD(P)+ = any of NAD+, NADP+
  dihydrodipicolinate reductase = any of Ccrd_016917, Ccrd_019758, Ccrd_015036, Ccrd_017661, Homologues of glyceraldehyde-3-phosphate dehydrogenase (LOC_OS04G40950.1), Ccrd_011369, Homologues of glyceraldehyde-3-phosphate dehydrogenase (LOC_OS08G03290.1)
  Homologues of glyceraldehyde-3-phosphate dehydrogenase (LOC_OS04G40950.1) = any of Ccrd_005110, Ccrd_002248, Ccrd_015939, Ccrd_000064, Ccrd_015440, Ccrd_019272
  Homologues of glyceraldehyde-3-phosphate dehydrogenase (LOC_OS08G03290.1) = any of Ccrd_005110, Ccrd_015939, Ccrd_002248, Ccrd_000064, Ccrd_015440, Ccrd_019272
Leads on, in another pathway, to: diaminopimelate aminotransferase plastidic (in Lysine biosynthesis VI)

Reaction 5: diaminopimelate decarboxylase
Inputs: meso-diaminopimelate
Outputs: CO2 + L-Lys
Takes place in: cytosol
Enzyme or catalyst: Ccrd_010900, diaminopimelate decarboxylase activity (EC 4.1.1.20)
Where:
  meso-diaminopimelate = meso-2,6-diaminopimelic acid
  L-Lys = L-lysinium(1+)

Participating genes (20): Ccrd_000064, Ccrd_001070, Ccrd_002248, Ccrd_003893, Ccrd_005110, Ccrd_008430, Ccrd_010900, Ccrd_011369, Ccrd_012359, Ccrd_015036, Ccrd_015084, Ccrd_015440, Ccrd_015939, Ccrd_016917, Ccrd_017661, Ccrd_018739, Ccrd_019272, Ccrd_019758, Ccrd_025631, Ccrd_025637